A KEGG organism pathway
Organism: Syntrophus buswellii (Prokaryotes > Bacteria > Thermodesulfobacteriota > Syntrophus)
The steps and any description are KEGG's general ones. This genome's genes are matched to them by orthology.
Only part of this genome's gene assignments is listed here.

Genes:
* dnaK (ACJ77P_05770): molecular chaperone DnaK [K04043]
* groL (ACJ77P_00205): chaperonin GroEL [K04077; EC 5.6.1.7]
* groL (ACJ77P_07085): chaperonin GroEL [K04077; EC 5.6.1.7]

This pathway is Integrated stress response (ISR) signaling pathway - Syntrophus buswellii.
KEGG pathway sbus04156
Class: Cellular Processes > Cell growth and death
